10089 (GEMsforTrophicLevels): Biotin metabolism
Organism: Mus caroli
14 reactions and 4 genes.

- biocytin + H2O → biotin + lysine in the nucleus. HMR_7662 (EC 3.5.1.12), encoded by Btd [MGP_CAROLIEiJ_G0019080].
- biocytin + H2O → biotin + lysine in the extracellular. HMR_7663 (EC 3.5.1.12), encoded by Btd [MGP_CAROLIEiJ_G0019080].
- biocytin + H2O → biotin + lysine in the cytosol. HMR_7661 (EC 3.5.1.12), encoded by Btd [MGP_CAROLIEiJ_G0019080].
- ATP + biotin + H+ → biotinyl-5-AMP + PPi in the cytosol. HMR_7668 (EC 6.3.4.9, 6.3.4.10, 6.3.4.11, 6.3.4.15), encoded by Hlcs [MGP_CAROLIEiJ_G0020987].
- apoC-lys + biotinyl-5-AMP → AMP + apoC-lys_btn + H+ in the cytosol. HMR_7670 (EC 6.3.4.9, 6.3.4.10, 6.3.4.11, 6.3.4.15), encoded by Hlcs [MGP_CAROLIEiJ_G0020987].
- apoC-lys_btn + H2O → [apocarboxlase] + biocytin in the cytosol. HMR_7671 (EC 3.4.-.-), no gene assigned.
- [apocarboxlase] + lysine → apoC-lys + H+ + H2O in the cytosol. HMR_7669, no gene assigned.
- apoC-lys_btn + ATP + HCO3- → ADP + carboxybiotin-carboxyl-carrier + H+ + Pi in the cytosol. HMR_7672 (EC 6.3.4.14), encoded by Acaca [MGP_CAROLIEiJ_G0016892] or MGP_CAROLIEiJ_G0027591.
- acetyl-CoA + carboxybiotin-carboxyl-carrier → apoC-lys_btn + malonyl-CoA in the cytosol. HMR_7673 (EC 6.4.1.2), encoded by Acaca [MGP_CAROLIEiJ_G0016892] or MGP_CAROLIEiJ_G0027591.
- lysine + [apocarboxlase] → H+ + H2O + apoC-lys in the mitochondria. Apocarboxylase Formation, Mitochondrial, no gene assigned.
- apoC-lys + biotinyl-5-AMP → AMP + H+ + apoC-lys_btn in the mitochondria. Holocarboxylase Synthestase (Biotin Protein Ligase), Mitochondrial (EC 3.5.1.12), encoded by Hlcs [MGP_CAROLIEiJ_G0020987].
- H2O + apoC-lys_btn → [apocarboxlase] + biocytin in the mitochondria. Proteolysis of ApoC-Lys-Biotin, Mitochondrial, no gene assigned.
- H2O + biocytin → lysine + biotin in the mitochondria. Biotinidase (Biotin), Mitochondrial (EC 3.5.1.12), encoded by Btd [MGP_CAROLIEiJ_G0019080]. PMID 12459313, 15059618.
- ATP + H+ + biotin → PPi + biotinyl-5-AMP in the mitochondria. Biotin-[Acetyl Coenzyme A-Carboxylase] Ligase, Mitochondrial (EC 6.3.4.15), encoded by Hlcs [MGP_CAROLIEiJ_G0020987]. PMID 12459313, 7842009.